Phenylacetate degradation in Nocardioides euryhalodurans

Class: Aromatic compound metabolism. Proteins placed by automatic annotation (unreviewed entries).

Member: phenylacetate--CoA ligase (EC 6.2.1.30). Genes: paaF (EXE57_06635, A0A4P7GJ12)
  2-phenylacetate + ATP + CoA = phenylacetyl-CoA + AMP + diphosphate [RHEA:20956]
